One subsystem of Gemmobacter-aquarius (paromita98/RECONSTRUCTION-OF-GENOME-SCALE-METABOLIC-MODEL), a genome-scale metabolic model of Paragemmobacter aquarius: 5 reactions and 3 genes.

reaction | equation | compartment | EC | gene rule | PMID
L-arogenate hydro-lyase (decarboxylating; L-phenylalanine-forming) | H+ + Pretyrosine → H2O + CO2 + L-Phenylalanine | cytosol | 4.2.1.51 | - | -
Chorismate pyruvatemutase | Chorismate → Prephenate | cytosol | 5.4.99.5 | NZ_CP028918_1_1897238_1895940 | -
prephenate hydro-lyase (decarboxylating; phenylpyruvate-forming) | H+ + Prephenate → H2O + CO2 + Phenylpyruvate | cytosol | 4.2.1.51 | - | -
L-arogenate:2-oxoglutarate aminotransferase | Oxaloacetate + Pretyrosine ⇌ L-Aspartate + Prephenate | cytosol | 2.6.1.78 | NZ_CP028918_1_2445599_2446780 or NZ_CP028918_1_351560_352732 | -
L-arogenate:2-oxoglutarate aminotransferase | 2-Oxoglutarate + Pretyrosine ⇌ L-Glutamate + Prephenate | cytosol | 2.6.1.79 | NZ_CP028918_1_2445599_2446780 | -

Subsystem: L-phenylalanine biosynthesis II